Solute transport > channels > chloride anion channel (VCCN)
Eragrostis curvula, MapMan bin assignment (PLAZA 5.0)

Identifier: 24.3.8
Parent bin: Solute transport > channels

Genes assigned to this bin (1):
- EJB05_08330
